Pentose phosphate pathway - Mergibacter septicus
KEGG pathway msep00030
Organism: Mergibacter septicus (Prokaryotes > Bacteria > other Gammaproteobacteria > Mergibacter)
Derived from the reference map by orthology, which does not show that the pathway is active here.
Only part of this genome's gene assignments is listed here.
Class: Metabolism > Carbohydrate metabolism

Pentose phosphate pathway (Pentose phosphate cycle) (module M00004, complete in this genome):
(1) beta-D-Glucose 6-phosphate => D-Glucono-1,5-lactone 6-phosphate. beta-D-Glucose 6-phosphate + NADP+ <=> D-Glucono-1,5-lactone 6-phosphate + NADPH + H+ (R02736, EC 1.1.1.363, 1.1.1.49). Catalysed by glucose-6-phosphate 1-dehydrogenase: CEP49_03570. Alternatively: beta-D-Glucose 6-phosphate + NAD+ <=> D-Glucono-1,5-lactone 6-phosphate + NADH + H+ (R10907, EC 1.1.1.363). Catalysed by glucose-6-phosphate 1-dehydrogenase: CEP49_03570.
(2) D-Glucono-1,5-lactone 6-phosphate => 6-Phospho-D-gluconate. D-Glucono-1,5-lactone 6-phosphate + H2O <=> 6-Phospho-D-gluconate (R02035, EC 3.1.1.31). Catalysed by 6-phosphogluconolactonase: pgl (CEP49_03575).
(3) 6-Phospho-D-gluconate => D-Ribulose 5-phosphate. 6-Phospho-D-gluconate + NADP+ <=> D-Ribulose 5-phosphate + CO2 + NADPH + H+ (R01528, EC 1.1.1.44). Catalysed by 6-phosphogluconate dehydrogenase: CEP49_03580. Alternatively: 6-Phospho-D-gluconate + NAD+ <=> D-Ribulose 5-phosphate + CO2 + NADH + H+ (R10221, EC 1.1.1.343). Catalysed by 6-phosphogluconate dehydrogenase: CEP49_03580.
(4) D-Ribulose 5-phosphate <=> D-Xylulose 5-phosphate (R01529, EC 5.1.3.1). Catalysed by ribulose-phosphate 3-epimerase: CEP49_05435.
(5) From the product of step 3: D-Ribulose 5-phosphate <=> D-Ribose 5-phosphate. D-Ribose 5-phosphate <=> D-Ribulose 5-phosphate (R01056, EC 5.3.1.6). Catalysed by ribose 5-phosphate isomerase A: CEP49_02025.
(6) D-Ribose 5-phosphate + D-Xylulose 5-phosphate <=> Sedoheptulose 7-phosphate + D-Glyceraldehyde 3-phosphate. Sedoheptulose 7-phosphate + D-Glyceraldehyde 3-phosphate <=> D-Ribose 5-phosphate + D-Xylulose 5-phosphate (R01641, EC 2.2.1.1). Catalysed by transketolase: CEP49_05075, CEP49_05080, tkt (CEP49_05330).
(7) Sedoheptulose 7-phosphate + D-Glyceraldehyde 3-phosphate <=> D-Erythrose 4-phosphate + D-Fructose 6-phosphate (R08575, EC 2.2.1.2). Catalysed by transaldolase: tal (CEP49_02930).
(8) D-Erythrose 4-phosphate + D-Xylulose 5-phosphate <=> D-Fructose 6-phosphate + D-Glyceraldehyde 3-phosphate. D-Fructose 6-phosphate + D-Glyceraldehyde 3-phosphate <=> D-Erythrose 4-phosphate + D-Xylulose 5-phosphate (R01067, EC 2.2.1.1). Catalysed by transketolase: CEP49_05075, CEP49_05080, tkt.
(9) D-Fructose 6-phosphate <=> alpha-D-Glucose 6-phosphate. alpha-D-Glucose 6-phosphate <=> D-Fructose 6-phosphate (R13199, EC 5.3.1.9). Catalysed by glucose-6-phosphate isomerase: CEP49_01080.
(10) alpha-D-Glucose 6-phosphate <=> beta-D-Glucose 6-phosphate (R02739, EC 5.3.1.9). Catalysed by glucose-6-phosphate isomerase: CEP49_01080.

Formaldehyde assimilation, ribulose monophosphate pathway (module M00345, partly present):
(1) D-Ribulose 5-phosphate + Formaldehyde <=> D-arabino-Hex-3-ulose 6-phosphate. Reaction R05338.
(2) D-arabino-Hex-3-ulose 6-phosphate <=> D-Fructose 6-phosphate. Reaction R05339.
(3) D-Fructose 6-phosphate => D-Fructose 1,6-bisphosphate. ATP + D-Fructose 6-phosphate <=> ADP + D-Fructose 1,6-bisphosphate (R00756, EC 2.7.1.11). Catalysed by 6-phosphofructokinase 1: pfkA (CEP49_04155).
(4) D-Fructose 1,6-bisphosphate <=> D-Glyceraldehyde 3-phosphate. D-Fructose 1,6-bisphosphate <=> Glycerone phosphate + D-Glyceraldehyde 3-phosphate (R01068, EC 4.1.2.13). Catalysed by fructose-bisphosphate aldolase, class II: CEP49_04455.

Further reactions:
- D-Ribose 5-phosphate <=> 5-Phospho-alpha-D-ribose 1-diphosphate. ATP + D-Ribose 5-phosphate <=> AMP + 5-Phospho-alpha-D-ribose 1-diphosphate (R01049, EC 2.7.6.1). Catalysed by ribose-phosphate pyrophosphokinase: CEP49_00260.
- D-Fructose 1,6-bisphosphate => D-Fructose 6-phosphate. D-Fructose 1,6-bisphosphate + H2O <=> D-Fructose 6-phosphate + Orthophosphate (R00762, EC 3.1.3.11). Catalysed by fructose-1,6-bisphosphatase I: CEP49_01670.
- alpha-D-Glucose 6-phosphate <=> beta-D-Fructose 6-phosphate (R02740, EC 5.3.1.9). Catalysed by glucose-6-phosphate isomerase: CEP49_01080.
- D-Gluconic acid => 6-Phospho-D-gluconate. ATP + D-Gluconic acid <=> ADP + 6-Phospho-D-gluconate (R01737, EC 2.7.1.12). Catalysed by gluconokinase: idnK (CEP49_00765).
- D-Ribose <=> D-Ribose 5-phosphate. ATP + D-Ribose <=> ADP + D-Ribose 5-phosphate (R01051, EC 2.7.1.15). Catalysed by ribokinase: CEP49_04795.
- alpha-D-Ribose 1-phosphate <=> D-Ribose 5-phosphate (R01057, EC 5.4.2.7). Catalysed by phosphopentomutase: CEP49_00785.
- 2-Deoxy-D-ribose 1-phosphate <=> 2-Deoxy-D-ribose 5-phosphate (R02749, EC 5.4.2.7). Catalysed by phosphopentomutase: CEP49_00785.
- 2-Deoxy-D-ribose 5-phosphate <=> D-Glyceraldehyde 3-phosphate. 2-Deoxy-D-ribose 5-phosphate <=> D-Glyceraldehyde 3-phosphate + Acetaldehyde (R01066, EC 4.1.2.4). Catalysed by deoxyribose-phosphate aldolase: CEP49_00780.
- Deoxyribose <=> 2-Deoxy-D-ribose 5-phosphate. 2-Deoxy-D-ribose 5-phosphate + ADP <=> Deoxyribose + ATP (R02750, EC 2.7.1.15). Catalysed by ribokinase: CEP49_04795.

Modules complete in this genome:
- Pentose phosphate pathway (Pentose phosphate cycle) (M00004)
- PRPP biosynthesis, ribose-5P => PRPP (M00005)
- Pentose phosphate pathway, oxidative phase, glucose-6P => ribulose-5P (M00006)
- Pentose phosphate pathway, non-oxidative phase, fructose-6P => ribose-5P (M00007)
